Organism: Trametes pubescens. Proteins placed by automatic annotation (unreviewed entries).

Sub-pathway: myo-inositol from D-glucose 6-phosphate
Step 1 of 2: inositol-3-phosphate synthase (EC 5.5.1.4). Genes: TRAPUB_11053 (A0A1M2VXV8)
  D-glucose 6-phosphate = 1D-myo-inositol 3-phosphate [RHEA:10716]
Step 2 of 2: inositol-phosphate phosphatase (EC 3.1.3.25). Genes: TRAPUB_1115 (A0A1M2VK89)
  a myo-inositol phosphate + H2O = myo-inositol + phosphate [RHEA:24056]

Pathway: myo-inositol biosynthesis (polyol metabolism) in Trametes pubescens.
